Pathway: C5-Branched dibasic acid metabolism - Flavobacterium agricola
KEGG pathway fag00660
Organism: Flavobacterium agricola (Prokaryotes > Bacteria > Bacteroidota > Flavobacterium)
Genes are placed on KEGG's reference pathway by orthology. The organism may not use every step.
Only part of this genome's gene assignments is listed here.
Class: Metabolism > Carbohydrate metabolism

[Reactions]
  Itaconate <=> Itaconyl-CoA. ATP + Itaconate + CoA <=> ADP + Orthophosphate + Itaconyl-CoA (R02404, EC 6.2.1.5). Catalysed by succinyl-CoA synthetase alpha subunit: sucD (K5I29_03675); succinyl-CoA synthetase beta subunit: sucC (K5I29_05680).
